Organism: Amycolatopsis acidiphila. Proteins placed by automatic annotation (unreviewed entries).

Sub-pathway: D-glyceraldehyde 3-phosphate and beta-D-fructose 6-phosphate from D-ribose 5-phosphate and D-xylulose 5-phosphate (non-oxidative stage)
Step 2 of 3: transaldolase (EC 2.2.1.2). Genes: tal (FNH06_25925, A0A558A3Y7)
  D-sedoheptulose 7-phosphate + D-glyceraldehyde 3-phosphate = D-erythrose 4-phosphate + beta-D-fructose 6-phosphate [RHEA:17053]

Sub-pathway: D-ribulose 5-phosphate from D-glucose 6-phosphate (oxidative stage)
Step 1 of 3: glucose-6-phosphate dehydrogenase (NADP(+)) (EC 1.1.1.49); glucose-6-phosphate dehydrogenase [NAD(P)(+)] (EC 1.1.1.363). Genes: zwf (FNH06_25935, A0A558A433), zwf (FNH06_04320, A0A558ALA0)
  D-glucose 6-phosphate + NADP(+) = 6-phospho-D-glucono-1,5-lactone + NADPH + H(+) [RHEA:15841]
Step 2 of 3: 6-phosphogluconolactonase (EC 3.1.1.31). Genes: pgl (FNH06_25945, A0A558A429)
  6-phospho-D-glucono-1,5-lactone + H2O = 6-phospho-D-gluconate + H(+) [RHEA:12556]
Step 3 of 3: phosphogluconate dehydrogenase (NADP(+)-dependent, decarboxylating) (EC 1.1.1.44). Genes: gndA (FNH06_12685, A0A558AEK4)
  6-phospho-D-gluconate + NADP(+) = D-ribulose 5-phosphate + CO2 + NADPH [RHEA:10116]

Pathway: pentose phosphate pathway (carbohydrate degradation) in Amycolatopsis acidiphila.
